Organism: candidate division MSBL1 archaeon SCGC-AAA259E19. Proteins placed by automatic annotation (unreviewed entries).

Member: pyridoxal 5'-phosphate synthase (glutamine hydrolyzing) (EC 4.3.3.6). Genes: pdxS (AKJ65_01910, A0A133UMM0)
  aldehydo-D-ribose 5-phosphate + D-glyceraldehyde 3-phosphate + L-glutamine = pyridoxal 5'-phosphate + L-glutamate + phosphate + 3 H2O + H(+) [RHEA:31507]

Pathway: pyridoxal 5'-phosphate biosynthesis (cofactor biosynthesis) in candidate division MSBL1 archaeon SCGC-AAA259E19.
